L-histidine degradation into L-glutamate in Nocardioides thalensis

Class: Amino-acid degradation. Proteins placed by automatic annotation (unreviewed entries).

Sub-pathway: N-formimidoyl-L-glutamate from L-histidine
Step 1 of 3: histidine ammonia-lyase (EC 4.3.1.3). Genes: HNR19_002354 (A0A853C3R6)
  L-histidine = trans-urocanate + NH4(+) [RHEA:21232]
Step 2 of 3: urocanate hydratase (EC 4.2.1.49). Genes: hutU (HNR19_002353, A0A853C207)
  4-imidazolone-5-propanoate = trans-urocanate + H2O [RHEA:13101]
Step 3 of 3: imidazolonepropionase (EC 3.5.2.7). Genes: hutI (HNR19_002350, A0A853C4P3)
  4-imidazolone-5-propanoate + H2O = N-formimidoyl-L-glutamate [RHEA:23660]
